acetaldehyde biosynthesis I

Organism: Volvox carteri
Source: VcarteriCyc enzyme list, placed on PMN pathways by enzyme name (computationally predicted pathway/genome database)

Identifier: PWY-6333
Synonyms: anoxic acetaldehyde biosynthesis; flooding related acetaldehyde biosynthesis
Pathway class: Acetaldehyde Biosynthesis
Linked pathways: pyruvate -> glycolysis I (from glucose 6-phosphate)
Evidence in the reference record: experimental
References: PMID 12857811

Summary (from the reference record of this pathway):
Acetaldehyde is one of the products that are released by plants into the atmosphere. This compound is reactive and of immense interest to atmospheric chemists, who are not able to account for large amounts of biogenic acetaldehyde [PMID 19538397]. This pathway describes the biosynthesis of acetaldehyde under flooding conditions. Under these conditions acetaldehyde is primarily emmited from the roots. One source of acetaldehyde is ethanol, which is produced under anoxic conditions. The ethanol is reduced to acetaldehyde by alcohol dehydrogenase enzymes. Another source for acetaldehyde is pyruvate. The roots use glycosis as the main source of ATP under flooding, resulting in pyruvate formation. The pyruvate is decarboxylated by the pyruvate decarboxylase (PDC) to form acetaldehyde. Pyruvic decarboxylase (PDC) is essential for the survival of plants under anaerobic conditions [PMID 8806407]. Sequence comparison of cis-regulating signals of acetaldehyde dehydrogenase (adh) from different species such as Nicotiana tabacum, Pisum sativum and Zea mays showed that a short stretch of the promoter region may be involved in the anaerobic regulation of plant adh genes [PMID 3309331].

Reactions in order:
1. ethanol + NAD+ <=> acetaldehyde + NADH + H+ (EC 1.1.1.1; ALCOHOL-DEHYDROG-RXN)
   enzyme: alcohol dehydrogenase, encoded by Vocar.0007s0119, Vocar.0001s1021, Vocar.0021s0173

Genes (3): Vocar.0007s0119, Vocar.0001s1021, Vocar.0021s0173
